Thiamine diphosphate biosynthesis in Cohnella lupini

Class: Cofactor biosynthesis. Proteins placed by automatic annotation (unreviewed entries).

Sub-pathway: thiamine diphosphate from thiamine phosphate
Step 1 of 1: thiamine-phosphate kinase (EC 2.7.4.16). Genes: thiL (DFP95_102525, A0A3D9ITI5)
  thiamine phosphate + ATP = thiamine diphosphate + ADP [RHEA:15913]

Not placed at a step:
Member: tRNA uracil 4-sulfurtransferase (EC 2.8.1.4). Genes: thiI (DFP95_101233, A0A3D9IVJ8)
  [ThiI sulfur-carrier protein]-S-sulfanyl-L-cysteine + a uridine in tRNA + 2 reduced [2Fe-2S]-[ferredoxin] + ATP + H(+) = [ThiI sulfur-carrier protein]-L-cysteine + a 4-thiouridine in tRNA + 2 oxidized [2Fe-2S]-[ferredoxin] + AMP + diphosphate [RHEA:24176]
  [ThiS sulfur-carrier protein]-C-terminal Gly-Gly-AMP + S-sulfanyl-L-cysteinyl-[cysteine desulfurase] + AH2 = [ThiS sulfur-carrier protein]-C-terminal-Gly-aminoethanethioate + L-cysteinyl-[cysteine desulfurase] + A + AMP + 2 H(+) [RHEA:43340]
